One subsystem of AGORA2 Lachnospiraceae nov ERR2230057, a genome-scale metabolic model of Lachnospiraceae nov ERR2230057, version 2.01: 19 reactions and 13 genes.
Reactions are grouped by the subsystem they have in other AGORA2 strains.

1. Maltodextrin glucosidase (dextrin), EC 3.2.1.20
   Dextrin + 5 H2O => 6 D-glucose  (cytoplasm)
   Genes: ERR2230057.contigs.RAST.CDS.1649
   MetaNetX MNXR94314

2. Maltose phosphorylase, EC 2.4.1.8
   Maltose + phosphate <=> beta D-Glucose 1-phosphate + D-glucose  (cytoplasm)
   Genes: ERR2230057.contigs.RAST.CDS.1725 and ERR2230057.contigs.RAST.CDS.1725
   MetaNetX MNXR93724

3. alpha,alpha-Trehalose:orthophosphate beta-D-glucosyltransferase, EC 2.4.1.64
   phosphate + Trehalose <=> beta D-Glucose 1-phosphate + D-glucose  (cytoplasm)
   Genes: ERR2230057.contigs.RAST.CDS.1725 and ERR2230057.contigs.RAST.CDS.1725
   MetaNetX MNXR93767

4. beta-fructofuranosidase, EC 3.2.1.26
   H2O + Sucrose 6-phosphate => D-Fructose + D-Glucose 6-phosphate  (cytoplasm)
   Genes: ERR2230057.contigs.RAST.CDS.2890 or ERR2230057.contigs.RAST.CDS.1853
   MetaNetX MNXR82862

5. glycogen synthase (ADPGlc), EC 2.4.1.21
   ADP alpha-D-glucoside(2-) => ADP + Glycogen + H+  (cytoplasm)
   Genes: ERR2230057.contigs.RAST.CDS.2344
   MetaNetX MNXR80378

6. glycogen phosphorylase
   Glycogen + phosphate => D-Glucose 1-phosphate  (cytoplasm)
   Genes: ERR2230057.contigs.RAST.CDS.774 or ERR2230057.contigs.RAST.CDS.2084
   MetaNetX MNXR93939

7. Isomaltose 6-alpha-D-glucanohydrolase, EC 3.2.1.10
   H2O + Isomaltose, Brachiose => 2 D-glucose  (cytoplasm)
   Genes: ERR2230057.contigs.RAST.CDS.1649
   MetaNetX MNXR93734

8. trehalose-6-phosphate hydrolase, EC 3.2.1.93
   H2O + alpha,alpha-Trehalose 6-phosphate => D-Glucose 6-phosphate + D-glucose  (cytoplasm)
   Genes: ERR2230057.contigs.RAST.CDS.1256
   MetaNetX MNXR93690

9. Amylomaltase (maltotriose), EC 2.4.1.25
   Maltose + maltotriose => D-glucose + Maltotetraose  (cytoplasm)
   Genes: ERR2230057.contigs.RAST.CDS.2085
   MetaNetX MNXR94163

10. Amylomaltase (maltotetraose), EC 2.4.1.25
   Maltose + Maltotetraose => D-glucose + maltopentaose  (cytoplasm)
   Genes: ERR2230057.contigs.RAST.CDS.2085
   MetaNetX MNXR94164

11. Amylomaltase (maltopentaose), EC 2.4.1.25
   Maltose + maltopentaose => D-glucose + Maltohexaose  (cytoplasm)
   Genes: ERR2230057.contigs.RAST.CDS.2085
   MetaNetX MNXR94165

12. Amylomaltase (maltohexaose), EC 2.4.1.25
   Maltose + Maltohexaose => D-glucose + maltoheptaose  (cytoplasm)
   Genes: ERR2230057.contigs.RAST.CDS.2085
   MetaNetX MNXR94166

13. Maltodextrin glucosidase (maltoheptaose), EC 3.2.1.1
   H2O + maltoheptaose => D-glucose + Maltohexaose  (cytoplasm)
   Genes: ERR2230057.contigs.RAST.CDS.1649
   MetaNetX MNXR94230

14. Maltodextrin glucosidase (maltohexaose), EC 3.2.1.1
   H2O + Maltohexaose => D-glucose + maltopentaose  (cytoplasm)
   Genes: ERR2230057.contigs.RAST.CDS.1649
   MetaNetX MNXR94229

15. Maltodextrin glucosidase (maltopentaose), EC 3.2.1.1
   H2O + maltopentaose => D-glucose + Maltotetraose  (cytoplasm)
   Genes: ERR2230057.contigs.RAST.CDS.1649
   MetaNetX MNXR93798

16. Maltodextrin glucosidase (maltotetraose), EC 3.2.1.1
   H2O + Maltotetraose => D-glucose + maltotriose  (cytoplasm)
   Genes: ERR2230057.contigs.RAST.CDS.1649
   MetaNetX MNXR94228

17. Maltodextrin Glucosidase (Maltotriose), EC 3.2.1.20
   H2O + maltotriose => D-glucose + Maltose  (cytoplasm)
   Genes: ERR2230057.contigs.RAST.CDS.1649
   MetaNetX MNXR101619

18. Alpha-Glucosidase, EC 3.2.1.20
   H2O + Maltose => 2 D-glucose  (cytoplasm)
   Genes: ERR2230057.contigs.RAST.CDS.1649 or ERR2230057.contigs.RAST.CDS.1336 or ERR2230057.contigs.RAST.CDS.417
   KEGG R00028; MetaNetX MNXR101350

19. maltose O-acetyltransferase, EC 2.3.1.79
   Acetyl-CoA + Maltose <=> Acetyl-maltose + CoA  (cytoplasm)
   Genes: ERR2230057.contigs.RAST.CDS.414 or ERR2230057.contigs.RAST.CDS.3144
   MetaNetX MNXR3392

Genes: ERR2230057.contigs.RAST.CDS.2085, ERR2230057.contigs.RAST.CDS.1649, ERR2230057.contigs.RAST.CDS.2890, ERR2230057.contigs.RAST.CDS.1853, ERR2230057.contigs.RAST.CDS.774, ERR2230057.contigs.RAST.CDS.2084, ERR2230057.contigs.RAST.CDS.2344, ERR2230057.contigs.RAST.CDS.1336, ERR2230057.contigs.RAST.CDS.417, ERR2230057.contigs.RAST.CDS.414, ERR2230057.contigs.RAST.CDS.3144, ERR2230057.contigs.RAST.CDS.1725, ERR2230057.contigs.RAST.CDS.1256

Subsystem: Starch and sucrose metabolism